1,6-anhydro-N-acetylmuramate degradation in Sphingomonas pseudosanguinis

Class: Amino-sugar metabolism. Proteins placed by automatic annotation (unreviewed entries).

Member: anhydro-N-acetylmuramic acid kinase (EC 2.7.1.170). Genes: anmK (GGR48_002450, A0A7W6AB03)
  1,6-anhydro-N-acetyl-beta-muramate + ATP + H2O = N-acetyl-D-muramate 6-phosphate + ADP + H(+) [RHEA:24952]
